A KEGG organism pathway
Organism: Mucilaginibacter rubeus (Prokaryotes > Bacteria > Bacteroidota > Mucilaginibacter)
Derived from the reference map by orthology, which does not show that the pathway is active here.

## Genes
  ligD (DEO27_006220): DNA ligase D [K01971; EC 6.5.1.1]
  DEO27_024870: Ku protein [K10979]

Name of this pathway: Non-homologous end-joining - Mucilaginibacter rubeus
KEGG pathway mrub03450
Class: Genetic Information Processing > Replication and repair
